AGORA2 Neisseria lactamica ATCC 23970: Glycolysis/gluconeogenesis
Organism: Neisseria lactamica ATCC 23970
24 reactions and 24 genes.
Reactions are grouped by the subsystem they have in other AGORA2 strains.

1. alcohol dehydrogenase (ethanol) (ALCD2x), EC 1.1.1.1, 1.1.1.71
   Ethanol + NAD+ ⇌ Acetaldehyde + H+ + NADH  (cytoplasm)
   Genes: NEILACOT_RS09620 or NEILACOT_RS01930
   Rhea 25293; KEGG R00754; MetaNetX MNXR95725

2. Aldehyde Dehydrogenase (Acetaldehyde, NAD) (ALDD2x), EC 1.2.1.3, 1.2.1.5
   Acetaldehyde + H2O + NAD+ → Acetate + 2 H+ + NADH  (cytoplasm)
   Genes: NEILACOT_RS00075
   Rhea 25297; KEGG R00710; MetaNetX MNXR95749

3. Enolase (ENO), EC 4.2.1.11
   D-Glycerate 2-phosphate ⇌ H2O + Phosphoenolpyruvate  (cytoplasm)
   Genes: NEILACOT_RS03815
   Rhea 10167; KEGG R00658; MetaNetX MNXR97932

4. Pyruvate Kinase (PYK), EC 2.7.1.40
   ADP + H+ + Phosphoenolpyruvate → ATP + Pyruvate  (cytoplasm)
   Genes: NEILACOT_RS00575
   Rhea 18160; KEGG R00200; MetaNetX MNXR103371

5. L-Lactate Dehydrogenase (LDH_L), EC 1.1.1.27
   L-lactate + NAD+ ⇌ H+ + NADH + Pyruvate  (cytoplasm)
   Genes: NEILACOT_RS02040
   Rhea 23447; KEGG R00703; MetaNetX MNXR101040

6. phosphoenolpyruvate synthase (PPS), EC 2.7.9.2
   ATP + H2O + Pyruvate → AMP + 2 H+ + Phosphoenolpyruvate + phosphate  (cytoplasm)
   Genes: NEILACOT_RS07550
   MetaNetX MNXR4414

7. Hexokinase (D-Glucose:ATP) (HEX1), EC 2.7.1.1, 2.7.1.2
   ATP + D-glucose → ADP + D-Glucose 6-phosphate + H+  (cytoplasm)
   Genes: NEILACOT_RS01905
   Rhea 17828; KEGG R00299; MetaNetX MNXR100612

8. alpha-D-Glucose 6-phosphate ketol-isomerase (G6PI), EC 5.3.1.9
   D-Glucose 6-phosphate ⇌ beta-D-glucose 6-phosphate  (cytoplasm)
   Genes: NEILACOT_RS08695 or NEILACOT_RS01895
   MetaNetX MNXR69084

9. beta-D-Glucose 6-phosphate ketol-isomerase (G6PI3), EC 5.3.1.9
   beta-D-glucose 6-phosphate ⇌ D-Fructose 6-phosphate  (cytoplasm)
   Genes: NEILACOT_RS08695 or NEILACOT_RS01895
   MetaNetX MNXR82946

10. Phosphofructokinase (PFK), EC 2.7.1.11
   ATP + D-Fructose 6-phosphate → ADP + D-Fructose 1,6-bisphosphate + H+  (cytoplasm)
   MetaNetX MNXR102507

11. Fructose-Bisphosphate Aldolase (FBA), EC 4.1.2.13
   D-Fructose 1,6-bisphosphate ⇌ Dihydroxyacetone phosphate + Glyceraldehyde 3-phosphate  (cytoplasm)
   Genes: NEILACOT_RS03185
   Rhea 14732; KEGG R01068; MetaNetX MNXR99459

12. Triose-Phosphate Isomerase (TPI), EC 5.3.1.1
   Dihydroxyacetone phosphate ⇌ Glyceraldehyde 3-phosphate  (cytoplasm)
   Genes: NEILACOT_RS03250
   KEGG R01015; MetaNetX MNXR104918

13. Glyceraldehyde-3-Phosphate Dehydrogenase (GAPD), EC 1.2.1.12, 1.2.1.59
   Glyceraldehyde 3-phosphate + NAD+ + phosphate ⇌ 3-Phospho-D-glyceroyl phosphate + H+ + NADH  (cytoplasm)
   Genes: NEILACOT_RS08295
   Rhea 10303; KEGG R01061; MetaNetX MNXR100040

14. D-Glyceraldehyde-3-phosphate:NADP+ oxidoreductase(phosphorylating) (GAPD_NADP), EC 1.2.1.13, 1.2.1.59
   Glyceraldehyde 3-phosphate + NADP+ + phosphate ⇌ 3-Phospho-D-glyceroyl phosphate + H+ + NADPH  (cytoplasm)
   Genes: NEILACOT_RS05275
   MetaNetX MNXR50925

15. Phosphoglycerate Kinase (PGK), EC 2.7.2.3
   3-Phospho-D-glycerate + ATP ⇌ 3-Phospho-D-glyceroyl phosphate + ADP  (cytoplasm)
   Genes: NEILACOT_RS08060
   Rhea 14804; KEGG R01512; MetaNetX MNXR102538

16. Fructose-Bisphosphatase (FBP), EC 3.1.3.11
   D-Fructose 1,6-bisphosphate + H2O → D-Fructose 6-phosphate + phosphate  (cytoplasm)
   Genes: NEILACOT_RS01830
   MetaNetX MNXR99465

17. Glucose-6-Phosphate Isomerase (PGI), EC 5.3.1.9
   D-Glucose 6-phosphate ⇌ D-Fructose 6-phosphate  (cytoplasm)
   Genes: NEILACOT_RS01895 or NEILACOT_RS08695
   MetaNetX MNXR102535

18. phosphoglucomutase (PGMT2), EC 5.4.2.2
   beta D-Glucose 1-phosphate ⇌ beta-D-glucose 6-phosphate  (cytoplasm)
   Genes: NEILACOT_RS06405
   MetaNetX MNXR6562

19. Phosphoglucomutase (PGMT), EC 5.4.2.2, 5.4.2.5, 5.4.2.8
   D-Glucose 1-phosphate ⇌ D-Glucose 6-phosphate  (cytoplasm)
   Genes: NEILACOT_RS01065
   KEGG R08639; MetaNetX MNXR102548

20. ATPD-glucose 6-phosphotransferase (HEXb), EC 2.7.1.1
   ATP + beta D-glucose → ADP + beta-D-glucose 6-phosphate + H+  (cytoplasm)
   Genes: NEILACOT_RS01905
   MetaNetX MNXR5673

21. pyruvate dehydrogenase (dihydrolipoamide) reversible (PDHbr), EC 2.3.1.12
   S-Acetyldihydrolipoamide + CoA ⇌ Acetyl-CoA + dihydrolipoamide  (cytoplasm)
   Genes: NEILACOT_RS02290 or NEILACOT_RS02160
   MetaNetX MNXR55828

22. pyruvate dehydrogenase (dihydrolipoamide dehydrogenase) (PDHc), EC 1.8.1.4
   dihydrolipoamide + NAD+ → H+ + lipoamide + NADH  (cytoplasm)
   Genes: NEILACOT_RS06205 or NEILACOT_RS06250 or NEILACOT_RS02285
   MetaNetX MNXR55548

23. Phosphoglycerate Mutase (PGM), EC 5.4.2.1, 5.4.2.11, 5.4.2.12
   D-Glycerate 2-phosphate ⇌ 3-Phospho-D-glycerate  (cytoplasm)
   Genes: NEILACOT_RS05370
   Rhea 15904; KEGG R01518; MetaNetX MNXR102547

24. D-Glyceraldehyde:NAD+ Oxidoreductase Ec:1.2.1.3 (r0392)
   D-Glyceraldehyde + H2O + NAD+ ⇌ D-glycerate + 2 H+ + NADH  (cytoplasm)
   Genes: NEILACOT_RS00075
   MetaNetX MNXR2740

Genes: NEILACOT_RS09620, NEILACOT_RS01930, NEILACOT_RS00075, NEILACOT_RS03815, NEILACOT_RS03185, NEILACOT_RS01830, NEILACOT_RS08695, NEILACOT_RS01895, NEILACOT_RS08295, NEILACOT_RS05275, NEILACOT_RS01905, NEILACOT_RS02040, NEILACOT_RS02290, NEILACOT_RS02160, NEILACOT_RS06205, NEILACOT_RS06250, NEILACOT_RS02285, NEILACOT_RS08060, NEILACOT_RS05370, NEILACOT_RS01065, NEILACOT_RS06405, NEILACOT_RS07550, NEILACOT_RS00575, NEILACOT_RS03250